# Foxk1
Organism: Mus musculus (translated from human by orthology)
Identifier: P42128
Protein name: Forkhead box protein K1

Regulation collected from pathway and interaction resources:
Sox15 (Transcription factor SOX-15) induces transcription of Foxk1 [ExTRI, NTNU.Curated; PMID 17363903]
Phosphorylation at Ser427 by Mtor [PhosphoSite]
Phosphorylation at Ser431 by Mtor [PhosphoSite]
Binding partners, no direction known: Bap1 [HINT, InnateDB; PMID 19615732, 25451922, 33961781]; Irf2 [HINT, InnateDB, IntAct; PMID 21903422, 33961781]; Ywhab [HINT, SPIKE; PMID 33961781, 35271311, 17353931]